2-deoxy-D-ribose 1-phosphate degradation in Salegentibacter echinorum

Class: Carbohydrate degradation. Proteins placed by automatic annotation (unreviewed entries).

Sub-pathway: D-glyceraldehyde 3-phosphate and acetaldehyde from 2-deoxy-alpha-D-ribose 1-phosphate
Step 2 of 2: deoxyribose-phosphate aldolase (EC 4.1.2.4). Genes: deoC (SAMN05444483_101593, A0A1M5CML6)
  2-deoxy-D-ribose 5-phosphate = D-glyceraldehyde 3-phosphate + acetaldehyde [RHEA:12821]
